Organism: Beauveria brongniartii RCEF 3172. Proteins placed by automatic annotation (unreviewed entries).

Other members. Genes: BBO_06434 (A0A162J5Z4), BBO_05674 (A0A162J928), BBO_05484 (A0A162JA65), BBO_00907 (A0A162M553), BBO_09098 (A0A166WET3), BBO_07831 (A0A166YPH0), BBO_06603 (A0A167B3Z4), BBO_05691 (A0A167CFX3), BBO_04490 (A0A167E5N3), BBO_03577 (A0A167FZ07), BBO_03161 (A0A167GGS8), BBO_02897 (A0A167H3H2), BBO_02921 (A0A167H479), BBO_01908 (A0A167IAR4), BBO_02067 (A0A167IFH2), BBO_01316 (A0A167K8G0)

Pathway: glycosylphosphatidylinositol-anchor biosynthesis (glycolipid biosynthesis) in Beauveria brongniartii RCEF 3172.
